Adenosylcobalamin biosynthesis in Lachnobacterium bovis

Class: Cofactor biosynthesis. Proteins placed by automatic annotation (unreviewed entries).

Sub-pathway: cob(II)yrinate a,c-diamide from sirohydrochlorin (anaerobic route)
Step 6 of 10: cobalt-precorrin-5B (C(1))-methyltransferase (EC 2.1.1.195). Genes: cbiD (SAMN02910429_00506, A0A1H9QAE9)
  Co-precorrin-5B + S-adenosyl-L-methionine = Co-precorrin-6A + S-adenosyl-L-homocysteine [RHEA:26285]
Step 10 of 10: cobyrinate a,c-diamide synthase (glutamine-hydrolyzing) (EC 6.3.5.11). Genes: cbiA (SAMN02910429_00501, A0A1H9Q9A9)
  cob(II)yrinate + 2 L-glutamine + 2 ATP + 2 H2O = cob(II)yrinate a,c diamide + 2 L-glutamate + 2 ADP + 2 phosphate + 2 H(+) [RHEA:26289]

Sub-pathway: adenosylcobalamin from cob(II)yrinate a,c-diamide
Step 5 of 7: adenosylcobinamide-phosphate guanylyltransferase (EC 2.7.7.62); adenosylcobinamide kinase (EC 2.7.1.156). Genes: SAMN02910429_00512 (A0A1H9Q9T9)
  adenosylcob(III)inamide phosphate + GTP + H(+) = adenosylcob(III)inamide-GDP + diphosphate [RHEA:22712]
  adenosylcob(III)inamide + ATP = adenosylcob(III)inamide phosphate + ADP + H(+) [RHEA:15769]
  adenosylcob(III)inamide + GTP = adenosylcob(III)inamide phosphate + GDP + H(+) [RHEA:15765]
Step 7 of 7: adenosylcobinamide-GDP ribazoletransferase (EC 2.7.8.26). Genes: cobS (SAMN02910429_00511, A0A1H9QA24)
  alpha-ribazole + adenosylcob(III)inamide-GDP = adenosylcob(III)alamin + GMP + H(+) [RHEA:16049]
  alpha-ribazole 5'-phosphate + adenosylcob(III)inamide-GDP = adenosylcob(III)alamin 5'-phosphate + GMP + H(+) [RHEA:23560]

Not placed at a step:
Other members. Genes: SAMN02910429_00502 (A0A1H9Q8Z9), SAMN02910429_00503 (A0A1H9Q9C8), SAMN02910429_00507 (A0A1H9Q9Q0), SAMN02910429_00510 (A0A1H9QA04), cobQ (SAMN02910429_00514, A0A1H9QA58), cobD (SAMN02910429_00509, A0A1H9QAM5)
